# Limonene and pinene degradation - Paraburkholderia hospita
KEGG pathway phs00903
Organism: Paraburkholderia hospita (Prokaryotes > Bacteria > Betaproteobacteria > Paraburkholderia)
Derived from the reference map by orthology, which does not show that the pathway is active here.
Class: Metabolism > Metabolism of terpenoids and polyketides

## Reactions
* (3S,6R)-6-Isopropenyl-3-methyl-2-oxo-oxepanone => (5R)-6-Hydroxy-5-isopropenyl-2-methylhexanoate. (3S,6R)-6-Isopropenyl-3-methyl-2-oxo-oxepanone + H2O <=> (5R)-6-Hydroxy-5-isopropenyl-2-methylhexanoate (R06391, EC 3.1.1.83). Catalysed by epsilon-lactone hydrolase: C2L64_26355, C2L64_02020, C2L64_23595.
* (4R,7R)-4-Isopropenyl-7-methyl-2-oxo-oxepanone => (3R)-6-Hydroxy-3-isopropenyl-heptanoate. (4R,7R)-4-Isopropenyl-7-methyl-2-oxo-oxepanone + H2O <=> (3R)-6-Hydroxy-3-isopropenyl-heptanoate (R06390, EC 3.1.1.83). Catalysed by epsilon-lactone hydrolase: C2L64_26355, C2L64_02020, C2L64_23595.
* Perillyl aldehyde => Perillic acid. Perillyl aldehyde + H2O + NAD+ <=> Perillic acid + NADH + H+ (R06366, EC 1.2.1.3). Catalysed by aldehyde dehydrogenase (NAD+): C2L64_28275, C2L64_36850, C2L64_36935, C2L64_22095, C2L64_29005, C2L64_12210, C2L64_40195, C2L64_10855, C2L64_06900, C2L64_28370, C2L64_27945.
* (3S,6S)-6-Isopropenyl-3-methyl-2-oxo-oxepanone => (5S)-6-Hydroxy-5-isopropenyl-2-methylhexanoate. (3S,6S)-6-Isopropenyl-3-methyl-2-oxo-oxepanone + H2O <=> (5S)-6-Hydroxy-5-isopropenyl-2-methylhexanoate (R06393, EC 3.1.1.83). Catalysed by epsilon-lactone hydrolase: C2L64_26355, C2L64_02020, C2L64_23595.
* (4S,7R)-4-Isopropenyl-7-methyl-2-oxo-oxepanone => (3S)-6-Hydroxy-3-isopropenyl-heptanoate. (4S,7R)-4-Isopropenyl-7-methyl-2-oxo-oxepanone + H2O <=> (3S)-6-Hydroxy-3-isopropenyl-heptanoate (R06392, EC 3.1.1.83). Catalysed by epsilon-lactone hydrolase: C2L64_26355, C2L64_02020, C2L64_23595.
